Sphingomonas sp. SUN019
=======================

Carbohydrate-active enzymes of this genome, by CAZy family (locus or protein name [GenBank protein]).
Taxonomy ID: 2937788
Lineage: cellular organisms; Bacteria; Pseudomonadati; Pseudomonadota; Alphaproteobacteria; Sphingomonadales; Sphingomonadaceae; Sphingomonas; unclassified Sphingomonas
Glycoside Hydrolases (GH) in 37 proteins; GlycosylTransferases (GT) in 65 proteins; Polysaccharide Lyases (PL) in 1 proteins; Carbohydrate Esterases (CE) in 1 proteins; Carbohydrate-Binding Modules (CBM) in 6 proteins

GH2
  M0208_03030 [UVO49533.1]
  M0208_08550 [UVO50563.1]
GH3
  M0208_04080 [UVO49730.1]
  M0208_10325 [UVO52492.1]
  M0208_12425 [UVO51275.1]
  M0208_14360 [UVO51630.1]
  M0208_10115 (BglX) [UVO50854.1]
GH13
  M0208_14990 [UVO51750.1]
  M0208_15605 [UVO51867.1]
  M0208_15610 [UVO51868.1]
GH15
  M0208_05370 [UVO49977.1]
GH16
  M0208_04090 [UVO49732.1]
GH18+CE4+GT2
  M0208_09320 [UVO50709.1]
GH23
  M0208_05190 [UVO49943.1]
  M0208_01045 [UVO49170.1]
  M0208_02450 [UVO52414.1]
  M0208_12200 [UVO51230.1]
  M0208_05645 [UVO50027.1]
GH30
  M0208_12420 [UVO51274.1]
GH31
  M0208_10125 [UVO50856.1]
GH36
  M0208_03050 [UVO49537.1]
  M0208_03775 [UVO49671.1]
GH37
  M0208_07730 (TreF) [UVO50412.1]
GH42
  M0208_03045 [UVO49536.1]
GH43+CBM32
  M0208_04045 [UVO49723.1]
GH97
  M0208_15615 [UVO51869.1]
GH102
  M0208_00500 [UVO49075.1]
GH103
  M0208_01425 [UVO49242.1]
GH108
  M0208_17905 [UVO52293.1]
GH130
  M0208_13775 [UVO51517.1]
  M0208_02900 [UVO49509.1]
  M0208_14995 [UVO51751.1]
GH144
  M0208_10105 [UVO50852.1]
GH171
  M0208_02080 (fragment) [UVO49364.1]
GH188
  M0208_09870 [UVO50811.1]
GT2
  M0208_12175 [UVO51225.1]
  M0208_00010 [UVO48985.1]
  M0208_09785 [UVO50795.1]
  M0208_14695 [UVO51693.1]
  M0208_02250 [UVO52410.1]
  M0208_00285 [UVO49034.1]
  M0208_10515 [UVO50927.1]
  M0208_00290 [UVO49035.1]
  M0208_11455 [UVO51105.1]
  M0208_13590 [UVO51485.1]
  M0208_06125 [UVO50114.1]
  M0208_13565 [UVO51481.1]
  M0208_14850 [UVO51723.1]
  M0208_10480 (fragment) [UVO50920.1]
  M0208_13570 [UVO51482.1]
  M0208_08255 [UVO50510.1]
GT4
  M0208_06120 [UVO50113.1]
  M0208_13625 [UVO51492.1]
  M0208_14640 [UVO51682.1]
  M0208_18400 [UVO52382.1]
  M0208_06995 [UVO50278.1]
  M0208_13545 [UVO51477.1]
  M0208_00250 [UVO49030.1]
  M0208_14985 [UVO51749.1]
  M0208_10310 [UVO50890.1]
  M0208_01585 [UVO49272.1]
  M0208_15830 [UVO51908.1]
  M0208_00045 [UVO48992.1]
  M0208_14615 [UVO51677.1]
  M0208_11630 [UVO51140.1]
  M0208_01575 [UVO49270.1]
  M0208_17335 [UVO52188.1]
  M0208_12905 [UVO51361.1]
  M0208_04730 [UVO49857.1]
  M0208_13770 [UVO51516.1]
  M0208_18425 [UVO52387.1]
  M0208_14645 [UVO51683.1]
  M0208_14585 [UVO51671.1]
  M0208_00240 [UVO49028.1]
  M0208_10160 [UVO50863.1]
  M0208_12920 [UVO51363.1]
  M0208_02895 [UVO49508.1]
  M0208_18395 [UVO52381.1]
  M0208_10510 [UVO50926.1]
GT5
  M0208_04785 (GlgA) [UVO49868.1]
GT20
  M0208_05375 [UVO49978.1]
GT25
  M0208_00295 [UVO49036.1]
GT26
  M0208_13530 [UVO51474.1]
GT28
  M0208_15220 (MurG) [UVO51794.1]
GT35
  M0208_04800 [UVO49871.1]
GT39
  M0208_14855 [UVO51724.1]
GT51
  M0208_17435 (MtgA) [UVO52206.1]
  M0208_10610 [UVO50945.1]
  M0208_11895 (PbpC) [UVO51176.1]
  M0208_10995 [UVO51017.1]
  M0208_14560 [UVO51667.1]
GT107
  M0208_18415 [UVO52385.1]
GT119
  M0208_02670 (RodA) [UVO49468.1]
  M0208_15215 [UVO51793.1]
GT121
  M0208_15820 [UVO51906.1]
GTnc
  M0208_11905 [UVO51178.1]
  M0208_06150 [UVO50119.1]
GTnc+GT2
  M0208_00015 [UVO48986.1]
PL1
  M0208_14680 [UVO51690.1]
CBM48+GH13
  M0208_04795 (GlgB) [UVO49870.1]
  M0208_04775 (GlgX) [UVO49866.1]
CBM50
  M0208_08075 [UVO50476.1]
CBM50+CBM50
  M0208_03090 [UVO49545.1]
  M0208_05580 [UVO50014.1]